DTDP-L-rhamnose biosynthesis in Hymenobacter roseosalivarius DSM 11622

Class: Carbohydrate biosynthesis. Proteins placed by automatic annotation (unreviewed entries).

Member: dTDP-4-dehydrorhamnose 3,5-epimerase (EC 5.1.3.13). Genes: SAMN00120144_3651 (A0A1W1VH35), SAMN00120144_1914 (A0A1W1VQZ5)
  dTDP-4-dehydro-6-deoxy-alpha-D-glucose = dTDP-4-dehydro-beta-L-rhamnose [RHEA:16969]
Member: dTDP-4-dehydrorhamnose reductase (EC 1.1.1.133). Genes: SAMN00120144_2761 (A0A1W1VTA1), SAMN00120144_2977 (A0A1W1VTN9)
  dTDP-beta-L-rhamnose + NADP(+) = dTDP-4-dehydro-beta-L-rhamnose + NADPH + H(+) [RHEA:21796]
